# RNA processing > pre-mRNA splicing > U2-type-intron-specific major spliceosome > U4/U6 small nuclear ribonucleoprotein particle (snRNP)

Organism: Fragaria vesca
Source: MapMan bin assignment (PLAZA 5.0)

RNA processing > pre-mRNA splicing > U2-type-intron-specific major spliceosome > U4/U6 small nuclear ribonucleoprotein particle (snRNP) > protein factor (PRPF3) (1):
FvH4_7g20820

RNA processing > pre-mRNA splicing > U2-type-intron-specific major spliceosome > U4/U6 small nuclear ribonucleoprotein particle (snRNP) > protein factor (PRPF4) (1):
- FvH4_6g24750

RNA processing > pre-mRNA splicing > U2-type-intron-specific major spliceosome > U4/U6 small nuclear ribonucleoprotein particle (snRNP) > protein factor (PRPF31) (1):
- FvH4_1g17710

RNA processing > pre-mRNA splicing > U2-type-intron-specific major spliceosome > U4/U6 small nuclear ribonucleoprotein particle (snRNP) > protein factor (NHP2L1/SNU13) (2):
FvH4_1g03460, FvH4_5g13030

Identifier: 16.2.1.3
Parent bin: RNA processing > pre-mRNA splicing > U2-type-intron-specific major spliceosome
Child terms with annotated genes: RNA processing > pre-mRNA splicing > U2-type-intron-specific major spliceosome > U4/U6 small nuclear ribonucleoprotein particle (snRNP) > protein factor (PRPF3) (1); RNA processing > pre-mRNA splicing > U2-type-intron-specific major spliceosome > U4/U6 small nuclear ribonucleoprotein particle (snRNP) > protein factor (PRPF4) (1); RNA processing > pre-mRNA splicing > U2-type-intron-specific major spliceosome > U4/U6 small nuclear ribonucleoprotein particle (snRNP) > protein factor (PRPF31) (1); RNA processing > pre-mRNA splicing > U2-type-intron-specific major spliceosome > U4/U6 small nuclear ribonucleoprotein particle (snRNP) > protein factor (NHP2L1/SNU13) (2)
